Protoporphyrin-IX biosynthesis in Indicator maculatus

Class: Porphyrin-containing compound metabolism. Proteins placed by automatic annotation (unreviewed entries).

Sub-pathway: 5-aminolevulinate from glycine
Step 1 of 1: 5-aminolevulinate synthase (EC 2.3.1.37). Genes: Alas1 (INDMAC_R10536, A0A7L1GI29)
  succinyl-CoA + glycine + H(+) = 5-aminolevulinate + CO2 + CoA [RHEA:12921]

Sub-pathway: coproporphyrinogen-III from 5-aminolevulinate
Step 1 of 4: porphobilinogen synthase (EC 4.2.1.24). Genes: Alad (INDMAC_R00709, A0A7L1GKU1)
  2 5-aminolevulinate = porphobilinogen + 2 H2O + H(+) [RHEA:24064]
Step 2 of 4: hydroxymethylbilane synthase (EC 2.5.1.61). Genes: Hmbs (INDMAC_R11671, A0A7L1GM21)
  4 porphobilinogen + H2O = hydroxymethylbilane + 4 NH4(+) [RHEA:13185]
Step 3 of 4: uroporphyrinogen-III synthase (EC 4.2.1.75). Genes: Uros (INDMAC_R04558, A0A7L1GH20)
  hydroxymethylbilane = uroporphyrinogen III + H2O [RHEA:18965]
Step 4 of 4: uroporphyrinogen decarboxylase (EC 4.1.1.37). Genes: Urod (INDMAC_R13212, A0A7L1GXP2)
  uroporphyrinogen III + 4 H(+) = coproporphyrinogen III + 4 CO2 [RHEA:19865]
  uroporphyrinogen I + 4 H(+) = coproporphyrinogen I + 4 CO2 [RHEA:31239]

Sub-pathway: protoporphyrinogen-IX from coproporphyrinogen-III (O2 route)
Step 1 of 1: coproporphyrinogen oxidase (EC 1.3.3.3). Genes: Cpox (INDMAC_R11371, A0A7L1GUR4)
  coproporphyrinogen III + O2 + 2 H(+) = protoporphyrinogen IX + 2 CO2 + 2 H2O [RHEA:18257]
